MapMan bin: Solute transport > carrier-mediated transport > CPA superfamily > CPA-2 family > proton:monovalent cation antiporter (CHX)
Species: Tarenaya hassleriana
Database: MapMan bin assignment (PLAZA 5.0)
Identifier: 24.2.8.2.1
Parent bin: Solute transport > carrier-mediated transport > CPA superfamily > CPA-2 family

Genes assigned to this bin (28):
THA.LOC104799522, THA.LOC104800574, THA.LOC104800765, THA.LOC104800941, THA.LOC104800945, THA.LOC104801515, THA.LOC104801516, THA.LOC104801975, THA.LOC104804482, THA.LOC104805481, THA.LOC104806569, THA.LOC104808140, THA.LOC104809350, THA.LOC104809351, THA.LOC104810276, THA.LOC104810691, THA.LOC104811284, THA.LOC104814812, THA.LOC104814840, THA.LOC104814847, THA.LOC104814918, THA.LOC104815819, THA.LOC104815878, THA.LOC104816177, THA.LOC104826387,
THA.LOC104826388, THA.LOC104826390, THA.LOC104827059
